Glycerol degradation via glycerol kinase pathway in Colletotrichum nymphaeae SA-01

Class: Polyol metabolism. Proteins placed by automatic annotation (unreviewed entries).

Other members. Genes: CNYM01_11920 (A0A135THJ5), CNYM01_13994 (A0A135UP00)
